Protein biosynthesis > organelle machinery > translation elongation > elongation factor (EF-P)
Saccharum spontaneum, MapMan bin assignment (PLAZA 5.0)

Identifier: 17.7.4.4
Parent bin: Protein biosynthesis > organelle machinery > translation elongation

Genes assigned to this bin (10):
Sspon.01G0030620-1A, Sspon.01G0030620-1P, Sspon.01G0030620-2B, Sspon.01G0030620-3D, Sspon.05G0021140-2B, Sspon.05G0021140-3C, Sspon.05G0021140-4D, Sspon.07G0018100-1A, Sspon.07G0018100-2B, Sspon.07G0018100-3C
